tRNA modification in Candidatus Evansia muelleri

Genome GCA_000953435.1 (Gammaproteobacteria); 14 of 67 orthologous groups present.

- DusA, tRNA-dihydrouridine synthase (COG0042; EC 1.3.1.91): CEM_179 (CDZ16446.1, 340 aa)
- MiaB, tRNA A37 methylthiotransferase MiaB (COG0621; EC 2.8.4.3): CEM_177 (CDZ16444.1, 444 aa)
- TsaB, tRNA A37 threonylcarbamoyladenosine modification protein TsaB (COG1214): CEM_313 (CDZ16562.1, 236 aa)
- TsaD, tRNA A37 threonylcarbamoyltransferase TsaD (COG0533; EC 2.3.1.234): CEM_321 (CDZ16568.1, 341 aa)
- TrmB, tRNA G46 N7-methylase TrmB (COG0220; EC 2.1.1.33): CEM_259 (CDZ16517.1, 221 aa)
- MnmA, tRNA U34 2-thiouridine synthase MnmA/TrmU, contains the PP-loop ATPase domain (COG0482; EC 2.8.1.13): CEM_277 (CDZ16534.1, 372 aa)
- MnmE, tRNA U34 5-carboxymethylaminomethyl modifying GTPase MnmE/TrmE (COG0486): CEM_233 (CDZ16493.1, 456 aa)
- MnmG, tRNA U34 5-carboxymethylaminomethyl modifying enzyme MnmG/GidA (COG0445): CEM_235 (CDZ16495.1, 625 aa)
- SpoU, tRNA G18 (ribose-2'-O)-methylase SpoU (COG0566; EC 2.1.1.34): CEM_316 (CDZ16563.1, 269 aa)
- TadA, tRNA(Arg) A34 adenosine deaminase TadA (COG0590; EC 3.5.4.33): CEM_202 (CDZ16465.1, 148 aa)
- Tgt, Queuine/archaeosine tRNA-ribosyltransferase (COG0343; EC 2.4.2.29): CEM_159 (CDZ16426.1, 363 aa)
- TilS, tRNA(Ile)-lysidine synthase TilS/MesJ or tRNA-C32 2-thiocytidine synthase TtcA (COG0037; EC 6.3.4.19;EC 2.8.1.-): CEM_053 (CDZ16325.1, 426 aa)
- Trm7, tRNA-C32/G34 (ribose-2'-O)-methylase Trm7 (COG0293; EC 2.1.1.205): CEM_251 (CDZ16510.1, 198 aa)
- TruA, tRNA-U38,U39,U40 pseudouridine synthase TruA (COG0101; EC 5.4.99.12): CEM_185 (CDZ16452.1, 277 aa)
Not found in this genome: MiaA (COG0324), MiaE (COG4445), TsaC (COG0009), TsaE (COG0802), TcdA (COG1179), Bud32 (COG3642), Pcc1 (COG2892), Trm11 (COG1041), TrmD (COG0336), MnmC (COG4121), PcnB (COG0617), QueA (COG0809), QueC (COG0603), QueD (COG0720), QueE (COG0602), QueFC (COG0780), QueG (COG1600), CCA1 (COG1746), Cgi121 (COG1617), Gcd14 (COG2519), Pus10 (COG1258), SEN2 (COG1676), SelU (COG2603), Tan1 (COG1818), RluF (COG1187), Thg1 (COG4021), TiaS (COG1571), TmcA (COG1444), TmcAL (COG1323), Trl1 (COG5324), Trm4 (COG0144), Trm5 (COG2520), TrmA (COG2265), TrmFO (COG1206), TrmJ (COG0565), Dcm (COG0270), CmoB (COG0500), CmoM (COG2227), TapT (COG1187), TrmK (COG2384), TrmL (COG0219), TrmN6 (COG4123), TrmO (COG1720), TrmR (COG4122), TrmY (COG1901), Trm1 (COG1867), Trm10 (COG2419), Trm14 (COG0116), TruB (COG0130), TruD (COG0585), Tyw1 (COG0731), Tyw3 (COG1590),  (COG2117)
